Pentose phosphate pathway in Leptospira fainei serovar Hurstbridge str. BUT 6

Class: Carbohydrate degradation. Proteins placed by automatic annotation (unreviewed entries).

Sub-pathway: D-glyceraldehyde 3-phosphate and beta-D-fructose 6-phosphate from D-ribose 5-phosphate and D-xylulose 5-phosphate (non-oxidative stage)
Step 2 of 3: transaldolase (EC 2.2.1.2). Genes: fsa (LEP1GSC058_0513, S3V2Y4)
  D-sedoheptulose 7-phosphate + D-glyceraldehyde 3-phosphate = D-erythrose 4-phosphate + beta-D-fructose 6-phosphate [RHEA:17053]
